Organism: Parasphingorhabdus marina DSM 22363. Proteins placed by automatic annotation (unreviewed entries).

Sub-pathway: L-threonine from L-aspartate
Step 1 of 5: aspartate kinase (EC 2.7.2.4). Genes: SAMN02745824_0457 (A0A1N6CN73)
  L-aspartate + ATP = 4-phospho-L-aspartate + ADP [RHEA:23776]
Step 2 of 5: aspartate-semialdehyde dehydrogenase (EC 1.2.1.11). Genes: asd (SAMN02745824_2423, A0A1N6FJQ3)
  L-aspartate 4-semialdehyde + phosphate + NADP(+) = 4-phospho-L-aspartate + NADPH + H(+) [RHEA:24284]
Step 4 of 5: homoserine kinase (EC 2.7.1.39). Genes: thrB (SAMN02745824_3014, A0A1N6GW62)
  L-homoserine + ATP = O-phospho-L-homoserine + ADP + H(+) [RHEA:13985]
Step 5 of 5: threonine synthase (EC 4.2.3.1). Genes: SAMN02745824_1186 (A0A1N6CWY7)
  O-phospho-L-homoserine + H2O = L-threonine + phosphate [RHEA:10840]

Not placed at a step:
Other members. Genes: SAMN02745824_1551 (A0A1N6D505)

Pathway: L-threonine biosynthesis (amino-acid biosynthesis) in Parasphingorhabdus marina DSM 22363.
